Organism: Rhodococcus pyridinivorans. Proteins placed by automatic annotation (unreviewed entries).

Sub-pathway: IMP from 5-formamido-1-(5-phospho-D-ribosyl)imidazole-4-carboxamide
Step 1 of 1: IMP cyclohydrolase (EC 3.5.4.10); phosphoribosylaminoimidazolecarboxamide formyltransferase (EC 2.1.2.3). Genes: purH (INP59_05085, A0A7M2XPF6)
  IMP + H2O = 5-formamido-1-(5-phospho-D-ribosyl)imidazole-4-carboxamide [RHEA:18445]
  (6R)-10-formyltetrahydrofolate + 5-amino-1-(5-phospho-beta-D-ribosyl)imidazole-4-carboxamide = 5-formamido-1-(5-phospho-D-ribosyl)imidazole-4-carboxamide + (6S)-5,6,7,8-tetrahydrofolate [RHEA:22192]

Sub-pathway: N(1)-(5-phospho-D-ribosyl)glycinamide from 5-phospho-alpha-D-ribose 1-diphosphate
Step 1 of 2: amidophosphoribosyltransferase (EC 2.4.2.14). Genes: purF (INP59_03380, A0A7T7LJ24)
  5-phospho-beta-D-ribosylamine + L-glutamate + diphosphate = 5-phospho-alpha-D-ribose 1-diphosphate + L-glutamine + H2O [RHEA:14905]
Step 2 of 2: phosphoribosylamine--glycine ligase (EC 6.3.4.13). Genes: purD (INP59_03100, A0A7M2XNK2)
  5-phospho-beta-D-ribosylamine + glycine + ATP = N(1)-(5-phospho-beta-D-ribosyl)glycinamide + ADP + phosphate + H(+) [RHEA:17453]

Sub-pathway: N(2)-formyl-N(1)-(5-phospho-D-ribosyl)glycinamide from N(1)-(5-phospho-D-ribosyl)glycinamide (10-formyl THF route)
Step 1 of 1: phosphoribosylglycinamide formyltransferase 1 (EC 2.1.2.2). Genes: purN (INP59_05080, A0A7M2XPS8)
  N(1)-(5-phospho-beta-D-ribosyl)glycinamide + (6R)-10-formyltetrahydrofolate = N(2)-formyl-N(1)-(5-phospho-beta-D-ribosyl)glycinamide + (6S)-5,6,7,8-tetrahydrofolate + H(+) [RHEA:15053]

Sub-pathway: 5-amino-1-(5-phospho-D-ribosyl)imidazole from N(2)-formyl-N(1)-(5-phospho-D-ribosyl)glycinamide
Step 1 of 2: phosphoribosylformylglycinamidine synthase (EC 6.3.5.3). Genes: purL (INP59_03360, A0A7T7LIP9), purS (INP59_03335, A0A7T7RNY6)
  N(2)-formyl-N(1)-(5-phospho-beta-D-ribosyl)glycinamide + L-glutamine + ATP + H2O = 2-formamido-N(1)-(5-O-phospho-beta-D-ribosyl)acetamidine + L-glutamate + ADP + phosphate + H(+) [RHEA:17129]
Step 1 of 2: phosphoribosylformylglycinamidine synthase (EC 6.3.5.3); glutaminase (EC 3.5.1.2). Genes: purQ (INP59_03340, A0A7T7RP88)
  N(2)-formyl-N(1)-(5-phospho-beta-D-ribosyl)glycinamide + L-glutamine + ATP + H2O = 2-formamido-N(1)-(5-O-phospho-beta-D-ribosyl)acetamidine + L-glutamate + ADP + phosphate + H(+) [RHEA:17129]
  L-glutamine + H2O = L-glutamate + NH4(+) [RHEA:15889]
Step 2 of 2: phosphoribosylformylglycinamidine cyclo-ligase (EC 6.3.3.1). Genes: purM (INP59_03385, A0A7T7LIQ0)
  2-formamido-N(1)-(5-O-phospho-beta-D-ribosyl)acetamidine + ATP = 5-amino-1-(5-phospho-beta-D-ribosyl)imidazole + ADP + phosphate + H(+) [RHEA:23032]

Sub-pathway: 5-amino-1-(5-phospho-D-ribosyl)imidazole-4-carboxylate from 5-amino-1-(5-phospho-D-ribosyl)imidazole (N5-CAIR route)
Step 1 of 2: 5-(carboxyamino)imidazole ribonucleotide synthase (EC 6.3.4.18). Genes: purK (INP59_16245, A0A7M2XKI1)
  5-amino-1-(5-phospho-beta-D-ribosyl)imidazole + hydrogencarbonate + ATP = 5-carboxyamino-1-(5-phospho-D-ribosyl)imidazole + ADP + phosphate + 2 H(+) [RHEA:19317]
Step 2 of 2: 5-(carboxyamino)imidazole ribonucleotide mutase (EC 5.4.99.18). Genes: purE (INP59_16240, A0A7M2XIK3)
  5-carboxyamino-1-(5-phospho-D-ribosyl)imidazole + H(+) = 5-amino-1-(5-phospho-D-ribosyl)imidazole-4-carboxylate [RHEA:13193]

Sub-pathway: 5-amino-1-(5-phospho-D-ribosyl)imidazole-4-carboxamide from 5-amino-1-(5-phospho-D-ribosyl)imidazole-4-carboxylate
Step 1 of 2: phosphoribosylaminoimidazolesuccinocarboxamide synthase (EC 6.3.2.6). Genes: purC (INP59_03255, A0A7M2XNU1)
  5-amino-1-(5-phospho-D-ribosyl)imidazole-4-carboxylate + L-aspartate + ATP = (2S)-2-[5-amino-1-(5-phospho-beta-D-ribosyl)imidazole-4-carboxamido]succinate + ADP + phosphate + 2 H(+) [RHEA:22628]
Step 2 of 2: adenylosuccinate lyase (EC 4.3.2.2). Genes: INP59_03125 (A0A7M2XPY7)
  (2S)-2-[5-amino-1-(5-phospho-beta-D-ribosyl)imidazole-4-carboxamido]succinate = 5-amino-1-(5-phospho-beta-D-ribosyl)imidazole-4-carboxamide + fumarate [RHEA:23920]
  N(6)-(1,2-dicarboxyethyl)-AMP = fumarate + AMP [RHEA:16853]

Sub-pathway: formate from 10-formyl-5,6,7,8-tetrahydrofolate
Step 1 of 1: formyltetrahydrofolate deformylase (EC 3.5.1.10). Genes: purU (INP59_18430, A0A7T7RMR6)
  (6R)-10-formyltetrahydrofolate + H2O = (6S)-5,6,7,8-tetrahydrofolate + formate + H(+) [RHEA:19833]

Pathway: IMP biosynthesis via de novo pathway (purine metabolism) in Rhodococcus pyridinivorans.
